Lipopolysaccharide Biosynthesis / Recycling in Jannaschia rubra CECT 5088
Subsystem of EMBL GEMs Jannaschia rubra CECT 5088, a genome-scale metabolic model of Jannaschia rubra CECT 5088. It holds 15 reactions and 12 genes.
The model file names no subsystems; reactions are grouped by the subsystem or pathway that their identifiers have in BiGG, VMH, KEGG or MetaCyc, so a group may be only a fragment of its pathway.

reaction | equation | compartment | EC | gene rule | PMID
3-deoxy -D-manno-octulosonic -acid 8-phosphate synthase | D-Arabinose 5-phosphate + H2O + Phosphoenolpyruvate => 3-Deoxy-D-manno-octulosonate 8-phosphate + Phosphate | cytosol | 2.5.1.55 | WP_055682025.1 | -
3-deoxy-manno-octulosonate-8-phosphatase | H2O + 3-Deoxy-D-manno-octulosonate 8-phosphate => 3-Deoxy-D-manno-2-octulosonate + Phosphate | cytosol | 3.1.3.45 | - | -
3-deoxy-manno-octulosonate cytidylyltransferase | CTP + 3-Deoxy-D-manno-2-octulosonate => CMP-3-deoxy-D-manno-octulosonate + Diphosphate | cytosol | 2.7.7.38 | WP_055682026.1 | -
3-deoxy-D-manno-octulosonic acid transferase | CMP-3-deoxy-D-manno-octulosonate + 2,3,2'3'-Tetrakis(beta-hydroxymyristoyl)-D-glucosaminyl-1,6-beta-D-glucosamine 1,4'-bisphosphate => CMP + H+ + KDO-lipid IV(A) | cytosol | 2.4.99.12 | WP_055682019.1 | -
3-deoxy-D-manno-octulosonic acid transferase | CMP-3-deoxy-D-manno-octulosonate + KDO-lipid IV(A) => CMP + H+ + KDO(2)-lipid IV(A) | cytosol | 2.4.99.13 | WP_055682019.1 | -
Endotoxin Synthesis (lauroyl transferase) | Dodecanoyl-ACP (n-C12:0ACP) + KDO(2)-lipid IV(A) => Acyl carrier protein + KDO(2)-lipid IV(A) with laurate | cytosol | 2.3.1.241 | WP_055680894.1 | -
UDP-N-acetylglucosamine acyltransferase | (R)-3-Hydroxytetradecanoyl-[acyl-carrier protein] + UDP-N-acetyl-D-glucosamine <=> Acyl carrier protein + UDP-3-O-(3-hydroxytetradecanoyl)-N-acetylglucosamine | cytosol | 2.3.1.129 | WP_055683781.1 or (WP_055683630.1 and WP_055683781.1) | -
UDP-3-O-acetylglucosamine deacetylase | H2O + UDP-3-O-(3-hydroxytetradecanoyl)-N-acetylglucosamine => Acetate + UDP-3-O-(3-hydroxytetradecanoyl)-D-glucosamine | cytosol | 3.5.1.108 | WP_055681848.1 | -
UDP-3-O-(3-hydroxymyristoyl)glucosamine acyltransferase | (R)-3-Hydroxytetradecanoyl-[acyl-carrier protein] + UDP-3-O-(3-hydroxytetradecanoyl)-D-glucosamine => Acyl carrier protein + H+ + UDP-2,3-bis(3-hydroxytetradecanoyl)glucosamine | cytosol | 2.3.1.191 | WP_055683514.1 | -
Lipid A disaccaride synthase | 2,3-Bis(3-hydroxytetradecanoyl)-beta-D-glucosaminyl 1-phosphate + UDP-2,3-bis(3-hydroxytetradecanoyl)glucosamine => H+ + Lipid A Disaccharide + UDP | cytosol | 2.4.1.182 | WP_055683407.1 | -
Tetraacyldisaccharide 4'kinase | ATP + Lipid A Disaccharide => ADP + H+ + 2,3,2'3'-Tetrakis(beta-hydroxymyristoyl)-D-glucosaminyl-1,6-beta-D-glucosamine 1,4'-bisphosphate | cytosol | 2.7.1.130 | WP_055682020.1 | -
UDP-sugar hydrolase | H2O + UDP-2,3-bis(3-hydroxytetradecanoyl)glucosamine => 2 H+ + 2,3-Bis(3-hydroxytetradecanoyl)-beta-D-glucosaminyl 1-phosphate + UMP | cytosol | 3.6.1.54 | - | -
Endotoxin Synthesis (myristoyl transferase) | KDO(2)-lipid IV(A) with laurate + Myristoyl-ACP (n-C14:0ACP) => Acyl carrier protein + KDO(2)-lipid (A) | cytosol | 2.3.1.243 | - | -
Lipid A transport via ABC system (periplasm) | ATP [cytosol] + H2O [cytosol] + KDO(2)-lipid (A) [cytosol] => ADP [cytosol] + H+ [cytosol] + Phosphate [cytosol] + KDO(2)-lipid (A) [periplasm] | several | - | WP_055680796.1 or WP_055681568.1 | -
Lipid A transport via vector (periplasm to extracellular) | KDO(2)-lipid (A) [periplasm] => KDO(2)-lipid (A) [extracellular space] | several | - | - | -